Organism: Mycobacterium intermedium. Proteins placed by automatic annotation (unreviewed entries).

Sub-pathway: protein N(6)-(lipoyl)lysine from octanoyl-[acyl-carrier-protein]
Step 1 of 2: lipoyl(octanoyl) transferase (EC 2.3.1.181). Genes: lipB (BST27_13650, A0A1E3SCK0)
  octanoyl-[ACP] + L-lysyl-[protein] = N(6)-octanoyl-L-lysyl-[protein] + holo-[ACP] + H(+) [RHEA:17665]
Step 2 of 2: lipoyl synthase (EC 2.8.1.8). Genes: lipA (BST27_13645, A0A1E3SCH9)
  [[Fe-S] cluster scaffold protein carrying a second [4Fe-4S](2+) cluster] + N(6)-octanoyl-L-lysyl-[protein] + 2 oxidized [2Fe-2S]-[ferredoxin] + 2 S-adenosyl-L-methionine + 4 H(+) = [[Fe-S] cluster scaffold protein] + N(6)-[(R)-dihydrolipoyl]-L-lysyl-[protein] + 4 Fe(3+) + 2 hydrogen sulfide + 2 5'-deoxyadenosine + 2 L-methionine + 2 reduced [2Fe-2S]-[ferredoxin] [RHEA:16585]

Pathway: protein lipoylation via endogenous pathway (protein modification) in Mycobacterium intermedium.
